Organism: Phaeocystidibacter marisrubri. Proteins placed by automatic annotation (unreviewed entries).

Sub-pathway: menaquinol from 1,4-dihydroxy-2-naphthoate
Step 1 of 2: 1,4-dihydroxy-2-naphthoate polyprenyltransferase (EC 2.5.1.74). Genes: menA (F8C82_03165, A0A6L3ZJU6)
  an all-trans-polyprenyl diphosphate + 1,4-dihydroxy-2-naphthoate + H(+) = a 2-demethylmenaquinol + CO2 + diphosphate [RHEA:26478]
Step 2 of 2: demethylmenaquinone methyltransferase (EC 2.1.1.163). Genes: ubiE (F8C82_01630, A0A6L3ZHL5)
  a 2-demethylmenaquinol + S-adenosyl-L-methionine = a menaquinol + S-adenosyl-L-homocysteine + H(+) [RHEA:42640]

Not placed at a step:
Member: 2-succinyl-5-enolpyruvyl-6-hydroxy-3-cyclohexene-1-carboxylic-acid synthase (EC 2.2.1.9). Genes: menD (F8C82_03160, A0A6L3ZII6)
  isochorismate + 2-oxoglutarate + H(+) = 5-enolpyruvoyl-6-hydroxy-2-succinyl-cyclohex-3-ene-1-carboxylate + CO2 [RHEA:25593]
Member: 1,4-dihydroxy-2-naphthoyl-CoA synthase (EC 4.1.3.36). Genes: menB (F8C82_03660, A0A6L3ZHL7)
  2-succinylbenzoyl-CoA + H(+) = 1,4-dihydroxy-2-naphthoyl-CoA + H2O [RHEA:26562]

Pathway: menaquinone biosynthesis (quinol/quinone metabolism) in Phaeocystidibacter marisrubri.
